UDP-alpha-D-glucuronate biosynthesis in Paralysiella testudinis

Class: Nucleotide-sugar biosynthesis. Proteins placed by automatic annotation (unreviewed entries).

Sub-pathway: UDP-alpha-D-glucuronate from UDP-alpha-D-glucose
Step 1 of 1: UDP-glucose 6-dehydrogenase (EC 1.1.1.22). Genes: JQU52_03030 (A0A892ZNI5)
  UDP-alpha-D-glucose + 2 NAD(+) + H2O = UDP-alpha-D-glucuronate + 2 NADH + 3 H(+) [RHEA:23596]
